RNA processing > pre-mRNA splicing > U1/U2/U4/U5-associated Sm accessory ribonucleoprotein complex > component Sm-D1
Physcomitrium patens, MapMan bin assignment (PLAZA 5.0)

Identifier: 16.2.2.2
Parent bin: RNA processing > pre-mRNA splicing > U1/U2/U4/U5-associated Sm accessory ribonucleoprotein complex

Genes assigned to this bin (2):
- LOC112290583 (small nuclear ribonucleoprotein SmD1a)
- LOC112282500 (small nuclear ribonucleoprotein SmD1a)
